Organism: Erysiphe pulchra. Proteins placed by automatic annotation (unreviewed entries).

Member: gluconokinase (EC 2.7.1.12). Genes: EPUL_004095 (A0A2S4PS30)
  D-gluconate + ATP = 6-phospho-D-gluconate + ADP + H(+) [RHEA:19433]

Pathway: D-gluconate degradation (carbohydrate acid metabolism) in Erysiphe pulchra.
